# Chloroalkane and chloroalkene degradation - Bacillus paramobilis
KEGG pathway bpam00625
Organism: Bacillus paramobilis (Prokaryotes > Bacteria > Bacilli > Bacillus)
Derived from the reference map by orthology, which does not show that the pathway is active here.
Only part of this genome's gene assignments is listed here.
Class: Metabolism > Xenobiotics biodegradation and metabolism

[Reactions]
Chloroacetic acid => Glycolate. Chloroacetic acid + H2O <=> Glycolate + Hydrochloric acid (R05287, EC 3.8.1.2). Catalysed by 2-haloacid dehalogenase: AABL52_00495, AABL52_10805.
trans-3-Chloro-2-propene-1-ol => trans-3-Chloroallyl aldehyde. trans-3-Chloro-2-propene-1-ol + NAD+ <=> trans-3-Chloroallyl aldehyde + NADH + H+ (R05233, EC 1.1.1.1). Catalysed by acetaldehyde dehydrogenase / alcohol dehydrogenase: adhE (AABL52_05605).
cis-3-Chloro-2-propene-1-ol => cis-3-Chloroallyl aldehyde. cis-3-Chloro-2-propene-1-ol + NAD+ <=> cis-3-Chloroallyl aldehyde + NADH + H+ (R05234, EC 1.1.1.1). Catalysed by acetaldehyde dehydrogenase / alcohol dehydrogenase: adhE.
